Thymidylate biosynthesis in Francisella tularensis sub tularensis SCHU S4

Genome GCF_000008985.1 (Gammaproteobacteria); 4 of 7 orthologous groups present.

- Dcd, dCTP deaminase (COG0717; EC 3.5.4.13): FTT_RS05145 (WP_003016296.1, 188 aa)
  dCTP + H2O + H(+) = dUTP + NH4(+)
- Dut, dUTP pyrophosphatase (dUTPase) (COG0756; EC 3.6.1.23): FTT_RS01650 (WP_003017689.1, 148 aa)
  dUTP + H2O = dUMP + diphosphate + H(+)
- ThyA, Thymidylate synthase (COG0207; EC 2.1.1.45): FTT_RS06395 (WP_003021519.1, 274 aa)
  dUMP + (6R)-5,10-methylene-5,6,7,8-tetrahydrofolate = 7,8-dihydrofolate + dTMP
- Tmk, Thymidylate kinase (COG0125; EC 2.7.4.9): FTT_RS00605 (WP_003019864.1, 209 aa)
  dTMP + ATP = dTDP + ADP
Not found in this genome: NrdD (COG1328), Dut2 (COG4508), ThyX (COG1351)
